Novobiocin biosynthesis - Alteromonas stellipolaris R10SW13
KEGG pathway aaw00401
Organism: Alteromonas stellipolaris R10SW13 (Prokaryotes > Bacteria > other Gammaproteobacteria > Alteromonas)
Genes are placed on KEGG's reference pathway by orthology. The organism may not use every step.
Class: Metabolism > Biosynthesis of other secondary metabolites

## Reactions
- L-Tyrosine <=> 3-(4-Hydroxyphenyl)pyruvate. L-Tyrosine + 2-Oxoglutarate <=> 3-(4-Hydroxyphenyl)pyruvate + L-Glutamate (R00734, EC 2.6.1.1, 2.6.1.9). Catalysed by aspartate aminotransferase: AVL56_06050; histidinol-phosphate aminotransferase: AVL56_11730, AVL56_12900, AVL56_16505.
- Prephenate => 3-(4-Hydroxyphenyl)pyruvate. Prephenate + NAD+ <=> 3-(4-Hydroxyphenyl)pyruvate + CO2 + NADH + H+ (R01728, EC 1.3.1.12). Catalysed by chorismate mutase / prephenate dehydrogenase: tyrA (AVL56_09050).
